Styrene degradation - Phycicoccus endophyticus
KEGG pathway pei00643
Organism: Phycicoccus endophyticus (Prokaryotes > Bacteria > Actinomycetota > Phycicoccus)
Derived from the reference map by orthology, which does not show that the pathway is active here.
Class: Metabolism > Xenobiotics biodegradation and metabolism

## Reactions
Homogentisate => 4-Maleylacetoacetate. Homogentisate + Oxygen <=> 4-Maleylacetoacetate (R02519, EC 1.13.11.5). Catalysed by homogentisate 1,2-dioxygenase: H9L10_03150.
4-Fumarylacetoacetate => Fumarate + Acetoacetate. Acetoacetate + Fumarate <=> 4-Fumarylacetoacetate + H2O (R01364, EC 3.7.1.2). Catalysed by fumarylacetoacetase: fahA (H9L10_03140).
3-Vinylcatechol => 2-Hydroxy-6-oxoocta-2,4,7-trienoate. 3-Vinylcatechol + Oxygen <=> 2-Hydroxy-6-oxoocta-2,4,7-trienoate (R05404, EC 1.13.11.2). Catalysed by catechol 2,3-dioxygenase: H9L10_13685.
